Organism: Acer truncatum
Source: MapMan bin assignment (PLAZA 5.0)

Genes assigned to this bin (1):
- Atru.chr2.2008

MapMan bin: Coenzyme metabolism > phylloquinone biosynthesis > salvage phytyl-diphosphate biosynthesis > phytyl-phosphate kinase (VTE6)
Identifier: 7.14.1.1
Parent bin: Coenzyme metabolism > phylloquinone biosynthesis > salvage phytyl-diphosphate biosynthesis
